Organism: Marinobacter zhejiangensis. Proteins placed by automatic annotation (unreviewed entries).

Member: enoyl-[acyl-carrier-protein] reductase (NADH) (EC 1.3.1.9). Genes: SAMN04487963_2954 (A0A1I4RUS6)
  a 2,3-saturated acyl-[ACP] + NAD(+) = a (2E)-enoyl-[ACP] + NADH + H(+) [RHEA:10240]
Member: beta-ketoacyl-[acyl-carrier-protein] synthase III (EC 2.3.1.180). Genes: fabH (SAMN04487963_1969, A0A1I4PEI1)
  malonyl-[ACP] + acetyl-CoA + H(+) = 3-oxobutanoyl-[ACP] + CO2 + CoA [RHEA:12080]
Member: 3-hydroxyacyl-[acyl-carrier-protein] dehydratase (EC 4.2.1.59). Genes: SAMN04487963_3713 (A0A1I4TQ55)
  a (3R)-hydroxyacyl-[ACP] = a (2E)-enoyl-[ACP] + H2O [RHEA:13097]
Member: 3-oxoacyl-[acyl-carrier-protein] reductase (EC 1.1.1.100). Genes: SAMN04487963_1655 (A0A1I4NWB6)
  a (3R)-hydroxyacyl-[ACP] + NADP(+) = a 3-oxoacyl-[ACP] + NADPH + H(+) [RHEA:17397]
Member: beta-ketoacyl-[acyl-carrier-protein] synthase I (EC 2.3.1.41). Genes: SAMN04487963_3614 (A0A1I4TGF3), SAMN04487963_3712 (A0A1I4TQQ2)
  a fatty acyl-[ACP] + malonyl-[ACP] + H(+) = a 3-oxoacyl-[ACP] + holo-[ACP] + CO2 [RHEA:22836]
  (3Z)-decenoyl-[ACP] + malonyl-[ACP] + H(+) = 3-oxo-(5Z)-dodecenoyl-[ACP] + holo-[ACP] + CO2 [RHEA:54940]
Member: beta-ketoacyl-[acyl-carrier-protein] synthase I (EC 2.3.1.41); beta-ketoacyl-[acyl-carrier-protein] synthase II (EC 2.3.1.179). Genes: SAMN04487963_1657 (A0A1I4NWA3)
  a fatty acyl-[ACP] + malonyl-[ACP] + H(+) = a 3-oxoacyl-[ACP] + holo-[ACP] + CO2 [RHEA:22836]
  (9Z)-hexadecenoyl-[ACP] + malonyl-[ACP] + H(+) = 3-oxo-(11Z)-octadecenoyl-[ACP] + holo-[ACP] + CO2 [RHEA:55040]
Other members. Genes: SAMN04487963_0148 (A0A1I4KXR2), acpP (SAMN04487963_1656, A0A1I4NWM1), SAMN04487963_2869 (A0A1I4RNV2), acpP (SAMN04487963_3711, A0A1I4TQ75)

Pathway: fatty acid biosynthesis (lipid metabolism) in Marinobacter zhejiangensis.
